# Quorum sensing - Candidatus Nitrohelix vancouverensis
KEGG pathway nva02024
Organism: Candidatus Nitrohelix vancouverensis (Prokaryotes > Bacteria > Nitrospinota > Nitrohelix)
Genes are placed on KEGG's reference pathway by orthology. The organism may not use every step.
Only part of this genome's gene assignments is listed here.
Class: Cellular Processes > Cellular community - prokaryotes

[Genes]
  G3M78_11030: anthranilate synthase component I family protein [K01657; EC 4.1.3.27]
  G3M78_09695: aminodeoxychorismate/anthranilate synthase component II [K01658; EC 4.1.3.27]
  G3M78_14510: ATP-binding cassette domain-containing protein [K02032]
  secA (G3M78_12470): preprotein translocase subunit SecA [K03070; EC 7.4.2.8]
  secE (G3M78_02210): preprotein translocase subunit SecE [K03073]
  secG (G3M78_12015): preprotein translocase subunit SecG [K03075]
  secY (G3M78_02050): preprotein translocase subunit SecY [K03076]
  ffh (G3M78_00135): signal recognition particle subunit SRP54 [K03106; EC 3.6.5.4]
  ftsY (G3M78_14160): fused signal recognition particle receptor [K03110]
  yajC (G3M78_13795): preprotein translocase subunit YajC [K03210]
  yidC (G3M78_02950): YidC/Oxa1 family membrane protein insertase [K03217]
  ribD (G3M78_08700): diaminohydroxyphosphoribosylaminopyrimidine deaminase / 5-amino-6-(5-phosphoribosylamino)uracil reductase [K11752; EC 3.5.4.26, 1.1.1.193]
